Pyrimidine metabolism - Geobacillus genomosp. 3
KEGG pathway gjf00240
Organism: Geobacillus genomosp. 3 (Prokaryotes > Bacteria > Bacilli > Geobacillus)
Derived from the reference map by orthology, which does not show that the pathway is active here.
Class: Metabolism > Nucleotide metabolism

Pyrimidine ribonucleotide biosynthesis, UMP => UDP/UTP,CDP/CTP (module M00052, complete in this genome)
(1) UMP <=> UDP. ATP + UMP <=> ADP + UDP (R00158, EC 2.7.4.22). Catalysed by uridylate kinase: pyrH (M493_06350).
(2) UDP <=> UTP. ATP + UDP <=> ADP + UTP (R00156, EC 2.7.4.6). Catalysed by nucleoside-diphosphate kinase: M493_11365.
(3) UTP => CTP. ATP + UTP + Ammonia <=> ADP + Orthophosphate + CTP (R00571, EC 6.3.4.2). Catalysed by CTP synthase: pyrG (M493_17730). Alternatively: ATP + UTP + L-Glutamine + H2O <=> ADP + Orthophosphate + CTP + L-Glutamate (R00573, EC 6.3.4.2). Catalysed by CTP synthase: pyrG.
(4) CTP <=> CDP. ATP + CDP <=> ADP + CTP (R00570, EC 2.7.4.6). Catalysed by nucleoside-diphosphate kinase: M493_11365.

Deoxyribonucleotide biosynthesis, ADP/GDP/CDP/UDP => dATP/dGTP/dCTP/dUTP (module M00053, complete in this genome)
(1) ADP => dADP. dADP + Thioredoxin disulfide + H2O <=> Thioredoxin + ADP (R02017, EC 1.17.4.1). Catalysed by ribonucleoside-diphosphate reductase alpha chain: M493_12550; ribonucleoside-diphosphate reductase beta chain: M493_14320.
(2) dADP => dATP. ATP + dADP <=> ADP + dATP (R01137, EC 2.7.4.6). Catalysed by nucleoside-diphosphate kinase: M493_11365.
(3) New starting compound: GDP => dGDP. dGDP + Thioredoxin disulfide + H2O <=> GDP + Thioredoxin (R02019, EC 1.17.4.1). Catalysed by ribonucleoside-diphosphate reductase alpha chain: M493_12550; ribonucleoside-diphosphate reductase beta chain: M493_14320.
(4) dGDP => dGTP. ATP + dGDP <=> ADP + dGTP (R01857, EC 2.7.4.6). Catalysed by nucleoside-diphosphate kinase: M493_11365.
(5) New starting compound: CDP => dCDP. dCDP + Thioredoxin disulfide + H2O <=> Thioredoxin + CDP (R02024, EC 1.17.4.1). Catalysed by ribonucleoside-diphosphate reductase alpha chain: M493_12550; ribonucleoside-diphosphate reductase beta chain: M493_14320.
(6) dCDP <=> dCTP. ATP + dCDP <=> ADP + dCTP (R02326, EC 2.7.4.6). Catalysed by nucleoside-diphosphate kinase: M493_11365.
(7) New starting compound: UDP => dUDP. dUDP + Thioredoxin disulfide + H2O <=> Thioredoxin + UDP (R02018, EC 1.17.4.1). Catalysed by ribonucleoside-diphosphate reductase alpha chain: M493_12550; ribonucleoside-diphosphate reductase beta chain: M493_14320.
(8) dUDP <=> dUTP. ATP + dUDP <=> ADP + dUTP (R02331, EC 2.7.4.6). Catalysed by nucleoside-diphosphate kinase: M493_11365.

De novo pyrimidine biosynthesis, glutamine (+ PRPP) => UMP (module M00051, partly present)
(1) L-Glutamine => Carbamoyl phosphate. 2 ATP + L-Glutamine + HCO3- + H2O <=> 2 ADP + Orthophosphate + L-Glutamate + Carbamoyl phosphate (R00575, EC 6.3.5.5). Catalysed by carbamoyl-phosphate synthase large subunit: carB (M493_04070), M493_05815; carbamoyl-phosphate synthase small subunit: M493_04065, M493_05810.
(2) Carbamoyl phosphate => N-Carbamoyl-L-aspartate. Carbamoyl phosphate + L-Aspartate <=> Orthophosphate + N-Carbamoyl-L-aspartate (R01397, EC 2.1.3.2). Catalysed by aspartate carbamoyltransferase catalytic subunit: M493_05800.
(3) N-Carbamoyl-L-aspartate <=> (S)-Dihydroorotate. (S)-Dihydroorotate + H2O <=> N-Carbamoyl-L-aspartate (R01993, EC 3.5.2.3). Catalysed by dihydroorotase: M493_05805.
(4) (S)-Dihydroorotate <=> Orotate. (S)-Dihydroorotate + NAD+ <=> Orotate + H+ + NADH (R01869, EC 1.3.1.14). Catalysed by dihydroorotate dehydrogenase electron transfer subunit: M493_05820; dihydroorotate dehydrogenase (NAD+) catalytic subunit: M493_05825.
(5) Orotate + 5-Phospho-alpha-D-ribose 1-diphosphate <=> Orotidine 5'-phosphate. Orotidine 5'-phosphate + Diphosphate <=> Orotate + 5-Phospho-alpha-D-ribose 1-diphosphate (R01870, EC 2.4.2.10). Catalysed by orotate phosphoribosyltransferase: M493_05835.
(6) Orotidine 5'-phosphate => UMP. Orotidine 5'-phosphate <=> UMP + CO2 (R00965, EC 4.1.1.23). Catalysed by orotidine-5'-phosphate decarboxylase: M493_05830.

Pyrimidine deoxyribonucleotide biosynthesis, UDP => dTTP (module M00938, partly present)
(1) UDP => dUDP. Reaction R02018 (M493_12550, M493_14320), as in step 7 of module M00053.
(2) dUDP <=> dUTP. Reaction R02331 (M493_11365), as in step 8 of module M00053.
(3) dUTP => dUMP. Reaction R02100. No gene is listed for this step.
(4) dUMP => dTMP. dUMP + 5,10-Methylenetetrahydrofolate <=> Dihydrofolate + dTMP (R02101, EC 2.1.1.45). Catalysed by thymidylate synthase: M493_09175.
(5) dTMP => dTDP. ATP + dTMP <=> ADP + dTDP (R02094, EC 2.7.4.9). Catalysed by dTMP kinase: M493_00375.
(6) dTDP <=> dTTP. ATP + dTDP <=> ADP + dTTP (R02093, EC 2.7.4.6). Catalysed by nucleoside-diphosphate kinase: M493_11365.

Further reactions
* 3-Ureidopropionate => beta-Alanine. 3-Ureidopropionate + H2O <=> beta-Alanine + CO2 + Ammonia (R00905, EC 3.5.1.6). Catalysed by beta-ureidopropionase / N-carbamoyl-L-amino-acid hydrolase: M493_16935.
* (R)-3-Ureidoisobutyrate => (R)-3-Amino-2-methylpropanoate. (R)-3-Ureidoisobutyrate + H2O <=> (R)-3-Amino-2-methylpropanoate + CO2 + Ammonia (R04666, EC 3.5.1.6). Catalysed by beta-ureidopropionase / N-carbamoyl-L-amino-acid hydrolase: M493_16935.
* Uracil => UMP. UMP + Diphosphate <=> Uracil + 5-Phospho-alpha-D-ribose 1-diphosphate (R00966, EC 2.4.2.9). Catalysed by uracil phosphoribosyltransferase: upp (M493_17610); pyrimidine operon attenuation protein / uracil phosphoribosyltransferase: M493_05790.
* UMP => Uridine. UMP + H2O <=> Uridine + Orthophosphate (R00963, EC 3.1.3.5, 3.1.3.-). Catalysed by 5'-nucleotidase: M493_09100; pyrimidine 5'-nucleotidase: M493_12705.
* Uridine => UMP. ATP + Uridine <=> ADP + UMP (R00964, EC 2.7.1.48). Catalysed by uridine kinase: M493_13210.
* Uracil <=> Pseudouridine 5'-phosphate. Uracil + D-Ribose 5-phosphate <=> Pseudouridine 5'-phosphate + H2O (R01055, EC 4.2.1.70). Catalysed by pseudouridylate synthase: M493_06975.
* Uridine => UMP. UTP + Uridine <=> UDP + UMP (R00967). Catalysed by uridine kinase: M493_13210.
* Uridine => UMP. GTP + Uridine <=> GDP + UMP (R00968, EC 2.7.1.48). Catalysed by uridine kinase: M493_13210.
* Uridine => UMP. ITP + Uridine <=> IDP + UMP (R00970). Catalysed by uridine kinase: M493_13210.
* Uridine <=> Uracil. Uridine + Orthophosphate <=> Uracil + alpha-D-Ribose 1-phosphate (R01876, EC 2.4.2.2). Catalysed by pyrimidine-nucleoside phosphorylase: deoA (M493_11905).
* Uridine => UMP. dGTP + Uridine <=> dGDP + UMP (R01880). Catalysed by uridine kinase: M493_13210.
* Uridine => UMP. dTTP + Uridine <=> dTDP + UMP (R02097). Catalysed by uridine kinase: M493_13210.
* Uridine => UMP. dCTP + Uridine <=> dCDP + UMP (R02327). Catalysed by uridine kinase: M493_13210.
* Uridine => UMP. dUTP + Uridine <=> dUDP + UMP (R02332). Catalysed by uridine kinase: M493_13210.
* dUMP => dUDP. ATP + dUMP <=> ADP + dUDP (R02098, EC 2.7.4.9). Catalysed by dTMP kinase: M493_00375.
* dUMP => Deoxyuridine. dUMP + H2O <=> Deoxyuridine + Orthophosphate (R02102, EC 3.1.3.5, 3.1.3.-). Catalysed by 5'-nucleotidase: M493_09100; pyrimidine 5'-nucleotidase: M493_12705.
* Deoxyuridine => dUMP. ATP + Deoxyuridine <=> ADP + dUMP (R02099, EC 2.7.1.21). Catalysed by thymidine kinase: M493_17670.
* Deoxyuridine <=> Uracil. Deoxyuridine + Orthophosphate <=> Uracil + 2-Deoxy-D-ribose 1-phosphate (R02484, EC 2.4.2.2). Catalysed by pyrimidine-nucleoside phosphorylase: deoA.
* dTMP => Thymidine. dTMP + H2O <=> Thymidine + Orthophosphate (R01569, EC 3.1.3.5, 3.1.3.-). Catalysed by 5'-nucleotidase: M493_09100; pyrimidine 5'-nucleotidase: M493_12705.
* Thymidine => dTMP. ATP + Thymidine <=> ADP + dTMP (R01567, EC 2.7.1.21). Catalysed by thymidine kinase: M493_17670.
* Thymidine <=> Thymine + 2-Deoxy-D-ribose 1-phosphate. Thymidine + Orthophosphate <=> Thymine + 2-Deoxy-D-ribose 1-phosphate (R01570, EC 2.4.2.2). Catalysed by pyrimidine-nucleoside phosphorylase: deoA.
* dTTP => dTMP. dTTP + H2O <=> dTMP + Diphosphate (R11323, EC 3.6.1.-). Catalysed by nucleoside triphosphate pyrophosphatase: M493_13575.
* UTP => UMP. UTP + H2O <=> UMP + Diphosphate (R00662, EC 3.6.1.-). Catalysed by nucleoside triphosphate pyrophosphatase: M493_13575.
* CTP => CMP. CTP + H2O <=> CMP + Diphosphate (R00515, EC 3.6.1.-). Catalysed by nucleoside triphosphate pyrophosphatase: M493_13575.
* Cytosine <=> Cytidine. Cytidine + Orthophosphate <=> Cytosine + alpha-D-Ribose 1-phosphate (R02296, EC 2.4.2.2). Catalysed by pyrimidine-nucleoside phosphorylase: deoA.
* Cytidine => CMP. ATP + Cytidine <=> ADP + CMP (R00513, EC 2.7.1.48). Catalysed by uridine kinase: M493_13210.
* CMP => Cytidine. CMP + H2O <=> Cytidine + Orthophosphate (R00511, EC 3.1.3.5, 3.1.3.-). Catalysed by 5'-nucleotidase: M493_09100; pyrimidine 5'-nucleotidase: M493_12705.
* Cytidine => CMP. UTP + Cytidine <=> UDP + CMP (R00516). Catalysed by uridine kinase: M493_13210.
* CMP <=> CDP. ATP + CMP <=> ADP + CDP (R00512, EC 2.7.4.25). Catalysed by CMP/dCMP kinase: M493_11490.
* dCMP => dUMP. dCMP + H2O <=> dUMP + Ammonia (R01663, EC 3.5.4.12). Catalysed by dCMP deaminase: M493_13050.
* dCMP => Deoxycytidine. dCMP + H2O <=> Deoxycytidine + Orthophosphate (R01664, EC 3.1.3.5, 3.1.3.-). Catalysed by 5'-nucleotidase: M493_09100; pyrimidine 5'-nucleotidase: M493_12705.
* dCMP <=> dCDP. ATP + dCMP <=> ADP + dCDP (R01665, EC 2.7.4.25). Catalysed by CMP/dCMP kinase: M493_11490.
* 2'-Deoxy-5-hydroxymethylcytidine-5'-diphosphate => 2'-Deoxy-5-hydroxymethylcytidine-5'-triphosphate. 2'-Deoxy-5-hydroxymethylcytidine-5'-diphosphate + ATP <=> 2'-Deoxy-5-hydroxymethylcytidine-5'-triphosphate + ADP (R00139, EC 2.7.4.6). Catalysed by nucleoside-diphosphate kinase: M493_11365.
* Deoxycytidine => Deoxyuridine. Deoxycytidine + H2O <=> Deoxyuridine + Ammonia (R02485, EC 3.5.4.5). Catalysed by cytidine deaminase: M493_12915.
* Cytidine => CMP. GTP + Cytidine <=> GDP + CMP (R00517, EC 2.7.1.48). Catalysed by uridine kinase: M493_13210.
* Cytidine => CMP. dATP + Cytidine <=> dADP + CMP (R01548). Catalysed by uridine kinase: M493_13210.
* Cytidine => Uridine. Cytidine + H2O <=> Uridine + Ammonia (R01878, EC 3.5.4.5). Catalysed by cytidine deaminase: M493_12915.
* Cytidine => CMP. dGTP + Cytidine <=> dGDP + CMP (R02091). Catalysed by uridine kinase: M493_13210.
* Cytidine => CMP. dCTP + Cytidine <=> dCDP + CMP (R02371). Catalysed by uridine kinase: M493_13210.
* Cytidine => CMP. dUTP + Cytidine <=> dUDP + CMP (R02372). Catalysed by uridine kinase: M493_13210.
* 2',3'-Cyclic UMP => 3'-UMP. 2',3'-Cyclic UMP + H2O <=> 3'-UMP (R03538, EC 3.1.4.16). Catalysed by 2',3'-cyclic-nucleotide 2'-phosphodiesterase / 3'-nucleotidase: M493_14995; 2',3'-cyclic-nucleotide 2'-phosphodiesterase: M493_06590.
* 3'-UMP => Uridine. 3'-UMP + H2O <=> Uridine + Orthophosphate (R01877, EC 3.1.3.6). Catalysed by 2',3'-cyclic-nucleotide 2'-phosphodiesterase / 3'-nucleotidase: M493_14995.
* 2',3'-Cyclic CMP => 3'-CMP. 2',3'-Cyclic CMP + H2O <=> 3'-CMP (R03929, EC 3.1.4.16). Catalysed by 2',3'-cyclic-nucleotide 2'-phosphodiesterase / 3'-nucleotidase: M493_14995; 2',3'-cyclic-nucleotide 2'-phosphodiesterase: M493_06590.
* 3'-CMP => Cytidine. 3'-CMP + H2O <=> Cytidine + Orthophosphate (R02370, EC 3.1.3.6). Catalysed by 2',3'-cyclic-nucleotide 2'-phosphodiesterase / 3'-nucleotidase: M493_14995.

Modules complete in this genome
* Pyrimidine ribonucleotide biosynthesis, UMP => UDP/UTP,CDP/CTP (M00052)
* Deoxyribonucleotide biosynthesis, ADP/GDP/CDP/UDP => dATP/dGTP/dCTP/dUTP (M00053)
